Heme biosynthesis in Weeksella virosa DSM 16922

Genome GCF_000189415.1 (Bacteroidota); 11 of 14 orthologous groups present.

- GlnS, Glutamyl-tRNA synthetase (COG0008; EC 6.1.1.17): WEEVI_RS04330 (WP_041942072.1, 560 aa), WEEVI_RS04540 (WP_013597986.1, 502 aa)
  tRNA(Glu) + L-glutamate + ATP = L-glutamyl-tRNA(Glu) + AMP + diphosphate
- HemA, Glutamyl-tRNA reductase (COG0373; EC 1.2.1.70): WEEVI_RS02185 (WP_013597540.1, 415 aa)
  (S)-4-amino-5-oxopentanoate + tRNA(Glu) + NADP(+) = L-glutamyl-tRNA(Glu) + NADPH + H(+)
- HemL, Glutamate-1-semialdehyde aminotransferase (COG0001; EC 5.4.3.8): WEEVI_RS09790 (WP_013598980.1, 426 aa)
  (S)-4-amino-5-oxopentanoate = 5-aminolevulinate
- HemB, Delta-aminolevulinic acid dehydratase (porphobilinogen synthase) (COG0113; EC 4.2.1.24): WEEVI_RS10290 (WP_013599066.1, 331 aa)
  2 5-aminolevulinate = porphobilinogen + 2 H2O + H(+)
- HemC, Porphobilinogen deaminase (COG0181; EC 2.5.1.61): WEEVI_RS02190 (WP_013597541.1, 306 aa)
  4 porphobilinogen + H2O = hydroxymethylbilane + 4 NH4(+)
- HemD, Uroporphyrinogen-III synthase (COG1587; EC 4.2.1.75): WEEVI_RS02195 (WP_013597542.1, 221 aa), WEEVI_RS06585 (WP_013598371.1, 247 aa)
  hydroxymethylbilane = uroporphyrinogen III + H2O
- HemE, Uroporphyrinogen-III decarboxylase (COG0407; EC 4.1.1.37): WEEVI_RS02200 (WP_013597543.1, 341 aa)
  uroporphyrinogen III + 4 H(+) = coproporphyrinogen III + 4 CO2
- HemN, Coproporphyrinogen III oxidase, SAM-dependent (COG0635; EC 1.3.98.3): WEEVI_RS07000 (WP_013598450.1, 453 aa), WEEVI_RS10610 (WP_013599129.1, 374 aa)
  coproporphyrinogen III + 2 S-adenosyl-L-methionine = protoporphyrinogen IX + 2 5'-deoxyadenosine + 2 L-methionine + 2 CO2
- FldA, Protoporphyrinogen IX dehydrogenase (menaquionone) (COG0716; EC 1.3.5.3): WEEVI_RS07990 (WP_013598642.1, 305 aa)
  protoporphyrinogen IX + 3 a quinone = protoporphyrin IX + 3 a quinol
- HemJ, Protoporphyrinogen oxidase HemJ (COG1981; EC 1.3.99.-): WEEVI_RS07640 (WP_013598576.1, 180 aa)
- HemH, Protoheme ferro-lyase (ferrochelatase) (COG0276; EC 4.99.1.1): WEEVI_RS02165 (WP_013597536.1, 328 aa)
Not found in this genome: HemF (COG0408), HemY (COG1232), CysG2 (COG1648)
